Organism: Hirsutella minnesotensis 3608. Proteins placed by automatic annotation (unreviewed entries).

Sub-pathway: D-glucuronate from myo-inositol
Step 1 of 1: inositol oxygenase (EC 1.13.99.1). Genes: HIM_07302 (A0A0F7ZTL0)
  myo-inositol + O2 = D-glucuronate + H2O + H(+) [RHEA:23696]

Pathway: myo-inositol degradation into D-glucuronate (polyol metabolism) in Hirsutella minnesotensis 3608.
